Path2Models BMID000000140799: Isoquinoline alkaloid biosynthesis
Organism: Arabidopsis thaliana
5 reactions and 18 genes.
The model assigns no subsystems; reactions are grouped by the KEGG pathway of their KEGG reaction, so a group may be only a fragment of its pathway. Arrows are two-way because the pipeline did not curate directions.

1. L-tyrosine:2-oxoglutarate aminotransferase, EC 2.6.1.1, 2.6.1.5, 2.6.1.57, 2.6.1.9
   2-oxoglutarate + L-tyrosine zwitterion <=> 3-(4-hydroxyphenyl)pyruvate + L-glutamate  (intracellular)
   Genes: TAT3 or AT4G23590 or CORI3 or AT4G28410 or AT4G28420 or AT5G36160 or TAT7 or ASP4 or AAT or ASP1 or ASP5 or ASP3 or ASP2 or HISN6B or HPA1
   KEGG R00734

2. L-Tyrosine:oxygen oxidoreductase (deaminating), EC 1.4.3.2
   H(+) + H2O + dioxygen + L-tyrosine zwitterion <=> H(+) + NH4(+) + 3-(4-hydroxyphenyl)pyruvate + hydrogen peroxide  (intracellular)
   Genes: ASP4 or HISN6B or TAT3 or ASP1 or AT4G23590 or CORI3 or AT4G28410 or AT4G28420 or ASP5 or HPA1 or ASP3 or ASP2 or AT5G36160 or TAT7
   KEGG R00729

3. 4-(2-Aminoethyl)-1,2-benzenediol:oxygen oxidoreductase(deaminating)(flavin-containing), EC 1.4.3.21, 1.4.3.4, 1.4.3.6, 1.4.9.2
   H2O + dopamine + dioxygen <=> 3,4-dihydroxyphenylacetaldehyde + NH4(+) + hydrogen peroxide  (intracellular)
   Genes: AT2G42490
   KEGG R04300

4. 3,4-Dihydroxy-L-phenylalanine carboxy-lyase, EC 4.1.1.25, 4.1.1.28
   H(+) + L-dopa zwitterion <=> CO(2) + dopamine  (intracellular)
   Genes: AAS or TYRDC
   KEGG R02080

5. L-tyrosine carboxy-lyase (tyramine-forming), EC 4.1.1.25, 4.1.1.28
   H(+) + L-tyrosine zwitterion <=> CO(2) + tyramine  (intracellular)
   Genes: AAS or TYRDC
   KEGG R00736